Pentose phosphate pathway in Methanobrevibacter gottschalkii
Subsystem of Methanobrevibacter gottschalkii (mohammadrezazargar/cowmunity1.0), a genome-scale metabolic model of Methanobrevibacter gottschalkii. It holds 6 reactions and 6 genes.
The model file names no subsystems; reactions are grouped by the subsystem or pathway that their identifiers have in BiGG, VMH, KEGG or MetaCyc, so a group may be only a fragment of its pathway.

reaction | equation | compartment | EC | gene rule | PMID
ATP:D-ribose-5-phosphate diphosphotransferase | ATP + ribose-5-phosphate <-> AMP + H+ + PRPP | cytosol_0 | 2.7.6.1 | fig|190974.3.peg.1858 | -
D-ribose-5-phosphate aldose-ketose-isomerase | ribose-5-phosphate <-> D-Ribulose5-phosphate | cytosol_0 | 5.3.1.6 | fig|190974.3.peg.604 | -
D-Ribulose-5-phosphate 3-epimerase | D-Ribulose5-phosphate <-> D-Xylulose5-phosphate | cytosol_0 | 5.1.3.1 | fig|190974.3.peg.1656 or fig|190974.3.peg.31 | -
Sedoheptulose-7-phosphate:D-glyceraldehyde-3-phosphate glycolaldehyde transferase | ribose-5-phosphate + D-Xylulose5-phosphate -> Glyceraldehyde3-phosphate + Sedoheptulose7-phosphate | cytosol_0 | 2.2.1.1 | unknown gene | -
2-deoxy-D-ribose-5-phosphate acetaldehyde-lyase (D-glyceraldehyde-3-phosphate-forming) | deoxyribose-5-phosphate <-> Acetaldehyde + Glyceraldehyde3-phosphate | cytosol_0 | 4.1.2.4 | fig|190974.3.peg.731 | -
ATP:(R)-glycerate 2-phosphotransferase | ATP + Glycerate <-> ADP + H+ + 2-Phospho-D-glycerate | cytosol_0 | 2.7.1.-, 2.7.1.165, 2.7.1.31 | fig|190974.3.peg.1778 | -